Lipoprotein biosynthesis (N-acyl transfer) in Micromonospora rhizosphaerae

Class: Protein modification. Proteins placed by automatic annotation (unreviewed entries).

Member: apolipoprotein N-acyltransferase (EC 2.3.1.269). Genes: lnt (GA0070624_4274, A0A1C6SPU0)
  N-terminal S-1,2-diacyl-sn-glyceryl-L-cysteinyl-[lipoprotein] + a glycerophospholipid = N-acyl-S-1,2-diacyl-sn-glyceryl-L-cysteinyl-[lipoprotein] + a 2-acyl-sn-glycero-3-phospholipid + H(+) [RHEA:48228]
